Organism: Anaerocolumna aminovalerica. Proteins placed by automatic annotation (unreviewed entries).

Sub-pathway: AMP from ADP
Step 1 of 1: adenylate kinase (EC 2.7.4.3). Genes: adk (SAMN04489757_13730, A0A1I5HZW0)
  AMP + ATP = 2 ADP [RHEA:12973]

Sub-pathway: AMP from adenine
Step 1 of 1: adenine phosphoribosyltransferase (EC 2.4.2.7). Genes: apt (SAMN04489757_102138, A0A1I5C4W5)
  AMP + diphosphate = 5-phospho-alpha-D-ribose 1-diphosphate + adenine [RHEA:16609]

Pathway: AMP biosynthesis via salvage pathway (purine metabolism) in Anaerocolumna aminovalerica.
